Oxidative phosphorylation in Haematospirillum jordaniae

Class: Energy metabolism. Proteins placed by automatic annotation (unreviewed entries).

Member: cytochrome-c oxidase (EC 7.1.1.9). Genes: AY555_07305 (A0A143DE64), AY555_05220 (A0A143DFZ8)
  4 Fe(II)-[cytochrome c] + O2 + 8 H(+)(in) = 4 Fe(III)-[cytochrome c] + 2 H2O + 4 H(+)(out) [RHEA:11436]
Other members. Genes: AY555_05235 (A0A143DDK7)
